A KEGG organism pathway
Organism: Pseudocoprococcus catus (Prokaryotes > Bacteria > Clostridia > Pseudocoprococcus)
Genes are placed on KEGG's reference pathway by orthology. The organism may not use every step.

Genes
* CC1_13080: DNA-directed RNA polymerase subunit beta [K03043; EC 2.7.7.6]
* CC1_13090: DNA-directed RNA polymerase subunit beta' [K03046; EC 2.7.7.6]

The pathway described above: RNA polymerase - Pseudocoprococcus catus
KEGG pathway cct03020
Class: Genetic Information Processing > Transcription
